Organism: Helianthus annuus
Source: MapMan bin assignment (PLAZA 5.0)

Genes assigned to this bin (1):
- HanXRQChr12g0356301

MapMan bin: RNA processing > organelle machinery > RNA modification > C-to-U RNA editing > PPR-type RNA editing factor activities > RNA editing factor (GRS1/EMP9)
Identifier: 16.11.3.3.4.37
Parent bin: RNA processing > organelle machinery > RNA modification > C-to-U RNA editing > PPR-type RNA editing factor activities
